Menaquinone biosynthesis in Sphaeramia orbicularis

Class: Quinol/quinone metabolism. Proteins placed by automatic annotation (unreviewed entries).

Member: 4-hydroxybenzoate polyprenyltransferase (EC 2.5.1.39). Genes: ubiad1 (A0A673AVZ3)
  menadiol + (2E,6E,10E)-geranylgeranyl diphosphate = menaquinol-4 + diphosphate [RHEA:74083]
  all-trans-decaprenyl diphosphate + 4-hydroxybenzoate = 4-hydroxy-3-(all-trans-decaprenyl)benzoate + diphosphate [RHEA:44564]
